MapMan bin: Coenzyme metabolism > tetrahydrofolate metabolism > tetrahydrofolate (THF) interconversions > bifunctional 5,10-methylene-THF dehydrogenase and 5,10-methenyl-THF cyclohydrolase
Species: Setaria italica
Database: MapMan bin assignment (PLAZA 5.0)
Identifier: 7.5.7.2
Parent bin: Coenzyme metabolism > tetrahydrofolate metabolism > tetrahydrofolate (THF) interconversions

Genes assigned to this bin (3):
- Seita.1G109700
- Seita.2G178100
- Seita.3G036900
